A KEGG organism pathway
Organism: Methanolobus zinderi (Prokaryotes > Archaea > Methanobacteriota > Methanolobus)
The steps and any description are KEGG's general ones. This genome's genes are matched to them by orthology.
Only part of this genome's gene assignments is listed here.

## Reaction sequence 1
1. GTP => (8S)-3',8-Cyclo-7,8-dihydroguanosine 5'-triphosphate. GTP + S-Adenosyl-L-methionine + Reduced acceptor <=> (8S)-3',8-Cyclo-7,8-dihydroguanosine 5'-triphosphate + 5'-Deoxyadenosine + L-Methionine + Acceptor (R09394, EC 4.1.99.22). Catalysed by GTP 3',8-cyclase: HWN40_05920, moaA (HWN40_10665).
2. (8S)-3',8-Cyclo-7,8-dihydroguanosine 5'-triphosphate => Precursor Z. (8S)-3',8-Cyclo-7,8-dihydroguanosine 5'-triphosphate + H2O <=> Precursor Z + Diphosphate (R11372, EC 4.6.1.17). Catalysed by cyclic pyranopterin monophosphate synthase: moaC (HWN40_00565).
3. Precursor Z => Molybdopterin. Precursor Z + 2 Thiocarboxy-[sulfur-carrier protein] <=> Molybdopterin + 2 Sulfur-carrier protein (R09395, EC 2.8.1.12). Catalysed by molybdopterin synthase catalytic subunit: HWN40_08980.
4. Molybdopterin => Adenylated molybdopterin. ATP + Molybdopterin <=> Diphosphate + Adenylated molybdopterin (R09726, EC 2.7.7.75). Catalysed by molybdopterin adenylyltransferase: HWN40_12260.
5. Adenylated molybdopterin => Molybdoenzyme molybdenum cofactor. Adenylated molybdopterin + Molybdate <=> Molybdoenzyme molybdenum cofactor + AMP + H2O (R09735, EC 2.10.1.1). Catalysed by molybdopterin molybdotransferase: HWN40_00205, HWN40_12300.

## Further reactions
* 7,8-Dihydroneopterin 3'-triphosphate => 7,8-Dihydroneopterin. 7,8-Dihydroneopterin 3'-triphosphate + 3 H2O <=> 7,8-Dihydroneopterin + 3 Orthophosphate (R04620, EC 3.1.3.1). Catalysed by alkaline phosphatase: HWN40_13060.
* 7,8-Dihydroneopterin => 6-(Hydroxymethyl)-7,8-dihydropterin. 7,8-Dihydroneopterin <=> Glycolaldehyde + 6-(Hydroxymethyl)-7,8-dihydropterin (R03504, EC 4.1.2.25). Catalysed by dihydroneopterin aldolase: HWN40_10710.
* 6-(Hydroxymethyl)-7,8-dihydropterin => 6-Hydroxymethyl-7,8-dihydropterin diphosphate. ATP + 6-(Hydroxymethyl)-7,8-dihydropterin <=> AMP + 6-Hydroxymethyl-7,8-dihydropterin diphosphate (R03503, EC 2.7.6.3). Catalysed by 2-amino-4-hydroxy-6-hydroxymethyldihydropteridine diphosphokinase: HWN40_07005.
* 6-(Hydroxymethyl)-7,8-dihydropterin => Dihydropteroate. 6-(Hydroxymethyl)-7,8-dihydropterin + 4-Aminobenzoate <=> Dihydropteroate + H2O (R03066, EC 2.5.1.15). Catalysed by dihydropteroate synthase: folP (HWN40_13005).
* 6-Hydroxymethyl-7,8-dihydropterin diphosphate => Dihydropteroate. 6-Hydroxymethyl-7,8-dihydropterin diphosphate + 4-Aminobenzoate <=> Diphosphate + Dihydropteroate (R03067, EC 2.5.1.15). Catalysed by dihydropteroate synthase: folP.
* 7,8-Dihydroneopterin 3'-triphosphate => 6-Carboxy-5,6,7,8-tetrahydropterin. 7,8-Dihydroneopterin 3'-triphosphate + H2O <=> 6-Carboxy-5,6,7,8-tetrahydropterin + Acetaldehyde + Triphosphate (R09959, EC 4.1.2.50). Catalysed by 6-pyruvoyltetrahydropterin/6-carboxytetrahydropterin synthase: queD (HWN40_09800).
* 6-Carboxy-5,6,7,8-tetrahydropterin => 7-Carboxy-7-carbaguanine. 6-Carboxy-5,6,7,8-tetrahydropterin <=> 7-Carboxy-7-carbaguanine + Ammonia (R10002, EC 4.3.99.3). Catalysed by 7-carboxy-7-deazaguanine synthase: HWN40_09805.
* 7-Carboxy-7-carbaguanine => 7-Cyano-7-carbaguanine. 2 ATP + Ammonia + 7-Carboxy-7-carbaguanine <=> 2 AMP + 2 Diphosphate + 7-Cyano-7-carbaguanine (R09978, EC 6.3.4.20). Catalysed by 7-cyano-7-deazaguanine synthase: queC (HWN40_09815).
* 7,8-Dihydroneopterin 3'-triphosphate => 6-Pyruvoyltetrahydropterin. 7,8-Dihydroneopterin 3'-triphosphate <=> 6-Pyruvoyltetrahydropterin + Triphosphate (R04286, EC 4.2.3.12). Catalysed by 6-pyruvoyltetrahydropterin/6-carboxytetrahydropterin synthase: queD.
* GTP => 7,8-Dihydroneopterin 2',3'-cyclic phosphate. GTP + H2O <=> 7,8-Dihydroneopterin 2',3'-cyclic phosphate + Formate + Diphosphate (R10348, EC 3.5.4.39). Catalysed by GTP cyclohydrolase IV: HWN40_01845.
* 4-(beta-D-Ribofuranosyl)aniline 5'-phosphate + 6-Hydroxymethyl-7,8-dihydropterin diphosphate => N-[(7,8-Dihydropterin-6-yl)methyl]-4-(beta-D-ribofuranosyl)aniline 5'-phosphate. 6-Hydroxymethyl-7,8-dihydropterin diphosphate + 4-(beta-D-Ribofuranosyl)aniline 5'-phosphate <=> N-[(7,8-Dihydropterin-6-yl)methyl]-4-(beta-D-ribofuranosyl)aniline 5'-phosphate + Diphosphate (R10339, EC 2.5.1.105). Catalysed by 7,8-dihydropterin-6-yl-methyl-4-(beta-D-ribofuranosyl)aminobenzene 5'-phosphate synthase: HWN40_04815, HWN40_10985.
* Molybdoenzyme molybdenum cofactor => Guanylyl molybdenum cofactor. Molybdoenzyme molybdenum cofactor + GTP <=> Guanylyl molybdenum cofactor + Diphosphate (R11581, EC 2.7.7.77). Catalysed by molybdenum cofactor guanylyltransferase: HWN40_04385.
* 5,6,7,8-Tetrahydromethanopterin => Tetrahydrosarcinapterin. ATP + 5,6,7,8-Tetrahydromethanopterin + L-Glutamate <=> ADP + Orthophosphate + Tetrahydrosarcinapterin (R09594, EC 6.3.2.33). Catalysed by tetrahydromethanopterin:alpha-L-glutamate ligase: HWN40_09855.
* 7,8-Dihydromethanopterin => 5,6,7,8-Tetrahydromethanopterin. 5,6,7,8-Tetrahydromethanopterin + Acceptor <=> 7,8-Dihydromethanopterin + Reduced acceptor (R10802, EC 1.5.99.15). Catalysed by dihydromethanopterin reductase (acceptor): HWN40_03795.
* 5-Phospho-alpha-D-ribose 1-diphosphate + 4-Hydroxybenzoate => 4-(beta-D-Ribofuranosyl)phenol 5'-phosphate. 5-Phospho-alpha-D-ribose 1-diphosphate + 4-Hydroxybenzoate <=> 4-(beta-D-Ribofuranosyl)phenol 5'-phosphate + CO2 + Diphosphate (R11102, EC 2.4.2.54). Catalysed by beta-ribofuranosylaminobenzene 5'-phosphate synthase: HWN40_12540.

This pathway is Folate biosynthesis - Methanolobus zinderi.
KEGG pathway mzi00790
Class: Metabolism > Metabolism of cofactors and vitamins

## Modules complete in this genome
* Molybdenum cofactor biosynthesis, GTP => molybdenum cofactor (M00880)
